One subsystem of 9305 (GEMsforTrophicLevels), a genome-scale metabolic model of Sarcophilus harrisii: 74 reactions and 14 genes.

reaction | equation | compartment | EC | gene rule | PMID
HMR_7373 | H2O + keratan sulfate I -> 6-deoxy-L-galactose + keratan sulfate I, degradation product 1 | extracellular | 3.2.1.51 | ENSSHAG00000003797 or FUCA2 or LOC100919759 | -
HMR_7375 | H2O + keratan sulfate I -> 6-deoxy-L-galactose + keratan sulfate I, degradation product 1 | lysosome | 3.2.1.51 | ENSSHAG00000003797 or FUCA2 or LOC100919759 | -
HMR_7376 | H2O + keratan sulfate I, degradation product 1 -> [protein]-L-asparagine + keratan sulfate I, degradation product 2 | lysosome | 3.5.1.26 | AGA | -
HMR_7377 | H2O + keratan sulfate I, degradation product 2 -> keratan sulfate I, degradation product 3 + N-acetylglucosamine | lysosome | 3.2.1.96 | ENGASE | -
HMR_7378 | H2O + keratan sulfate I, degradation product 3 -> keratan sulfate I, degradation product 4 + N-acetylneuraminate | lysosome | 3.1.6.4, 3.2.1.18, 3.2.1.23, 3.4.16.5 | CTSA and GALNS and ENSSHAG00000022301 and NEU1 | -
HMR_7379 | H2O + keratan sulfate I, degradation product 4 -> H+ + keratan sulfate I, degradation product 5 + sulfate | lysosome | 3.1.6.4, 3.2.1.18, 3.2.1.23, 3.4.16.5 | CTSA and GALNS and ENSSHAG00000022301 and NEU1 | -
HMR_7380 | 2 H2O + keratan sulfate I, degradation product 5 -> 2 galactose + keratan sulfate I, degradation product 6 | lysosome | 3.1.6.4, 3.2.1.18, 3.2.1.23, 3.4.16.5 | CTSA and GALNS and ENSSHAG00000022301 and NEU1 | -
HMR_7381 | H2O + keratan sulfate I, degradation product 6 -> H+ + keratan sulfate I, degradation product 7 + sulfate | lysosome | 3.1.6.14 | ENSSHAG00000024908 or GNS | -
HMR_7383 | 2 H2O + keratan sulfate I, degradation product 7 -> keratan sulfate I, degradation product 8 + 2 N-acetylglucosamine | lysosome | 3.2.1.52 | HEXD or HEXA or HEXB | -
HMR_7384 | H2O + keratan sulfate I, degradation product 8 -> galactose + keratan sulfate I, degradation product 9 | lysosome | 3.1.6.4, 3.2.1.18, 3.2.1.23, 3.4.16.5 | CTSA and GALNS and ENSSHAG00000022301 and NEU1 | -
HMR_7385 | H2O + keratan sulfate I, degradation product 9 -> H+ + keratan sulfate I, degradation product 10 + sulfate | lysosome | 3.1.6.14 | ENSSHAG00000024908 or GNS | -
HMR_7386 | H2O + keratan sulfate I, degradation product 10 -> keratan sulfate I, degradation product 11 + N-acetylglucosamine | lysosome | 3.2.1.52 | HEXD or HEXA or HEXB | -
HMR_7388 | H2O + keratan sulfate I, degradation product 11 -> galactose + keratan sulfate I, degradation product 12 | lysosome | 3.1.6.4, 3.2.1.18, 3.2.1.23, 3.4.16.5 | CTSA and GALNS and ENSSHAG00000022301 and NEU1 | -
HMR_7389 | H2O + keratan sulfate I, degradation product 12 -> H+ + keratan sulfate I, degradation product 13 + sulfate | lysosome | 3.1.6.14 | ENSSHAG00000024908 or GNS | -
HMR_7390 | H2O + keratan sulfate I, degradation product 13 -> keratan sulfate I, degradation product 14 + N-acetylglucosamine | lysosome | 3.2.1.52 | HEXD or HEXA or HEXB | -
HMR_7392 | H2O + keratan sulfate I, degradation product 14 -> galactose + keratan sulfate I, degradation product 15 | lysosome | 3.1.6.4, 3.2.1.18, 3.2.1.23, 3.4.16.5 | CTSA and GALNS and ENSSHAG00000022301 and NEU1 | -
HMR_7393 | H2O + keratan sulfate I, degradation product 15 -> H+ + keratan sulfate I, degradation product 16 + sulfate | lysosome | 3.1.6.14 | ENSSHAG00000024908 or GNS | -
HMR_7394 | H2O + keratan sulfate I, degradation product 16 -> keratan sulfate I, degradation product 17 + N-acetylglucosamine | lysosome | 3.2.1.52 | HEXD or HEXA or HEXB | -
HMR_7396 | H2O + keratan sulfate I, degradation product 17 -> galactose + keratan sulfate I, degradation product 18 | lysosome | 3.1.6.4, 3.2.1.18, 3.2.1.23, 3.4.16.5 | CTSA and GALNS and ENSSHAG00000022301 and NEU1 | -
HMR_7397 | H2O + keratan sulfate I, degradation product 18 -> H+ + keratan sulfate I, degradation product 19 + sulfate | lysosome | 3.1.6.14 | ENSSHAG00000024908 or GNS | -
HMR_7399 | H2O + keratan sulfate I, degradation product 19 -> keratan sulfate I, degradation product 20 + N-acetylglucosamine | lysosome | 3.2.1.52 | HEXD or HEXA or HEXB | -
HMR_7400 | H2O + keratan sulfate I, degradation product 20 -> galactose + keratan sulfate I, degradation product 21 | lysosome | 3.1.6.4, 3.2.1.18, 3.2.1.23, 3.4.16.5 | CTSA and GALNS and ENSSHAG00000022301 and NEU1 | -
HMR_7401 | H2O + keratan sulfate I, degradation product 21 -> H+ + keratan sulfate I, degradation product 22 + sulfate | lysosome | 3.1.6.14 | ENSSHAG00000024908 or GNS | -
HMR_7402 | H2O + keratan sulfate I, degradation product 22 -> keratan sulfate I, degradation product 23 + N-acetylglucosamine | lysosome | 3.2.1.52 | HEXD or HEXA or HEXB | -
HMR_7404 | H2O + keratan sulfate I, degradation product 23 -> galactose + keratan sulfate I, degradation product 24 | lysosome | 3.1.6.4, 3.2.1.18, 3.2.1.23, 3.4.16.5 | CTSA and GALNS and ENSSHAG00000022301 and NEU1 | -
HMR_7405 | H2O + keratan sulfate I, degradation product 24 -> H+ + keratan sulfate I, degradation product 25 + sulfate | lysosome | 3.1.6.14 | ENSSHAG00000024908 or GNS | -
HMR_7406 | H2O + keratan sulfate I, degradation product 25 -> keratan sulfate I, degradation product 26 + N-acetylglucosamine | lysosome | 3.2.1.52 | HEXD or HEXA or HEXB | -
HMR_7408 | H2O + keratan sulfate I, degradation product 26 -> galactose + keratan sulfate I, degradation product 27 | lysosome | 3.1.6.4, 3.2.1.18, 3.2.1.23, 3.4.16.5 | CTSA and GALNS and ENSSHAG00000022301 and NEU1 | -
HMR_7409 | H2O + keratan sulfate I, degradation product 27 -> H+ + keratan sulfate I, degradation product 28 + sulfate | lysosome | 3.1.6.14 | ENSSHAG00000024908 or GNS | -
HMR_7410 | H2O + keratan sulfate I, degradation product 28 -> keratan sulfate I, degradation product 29 + N-acetylglucosamine | lysosome | 3.2.1.52 | HEXD or HEXA or HEXB | -
HMR_7412 | H2O + keratan sulfate I, degradation product 29 -> galactose + keratan sulfate I, degradation product 30 | lysosome | 3.1.6.4, 3.2.1.18, 3.2.1.23, 3.4.16.5 | CTSA and GALNS and ENSSHAG00000022301 and NEU1 | -
HMR_7413 | H2O + keratan sulfate I, degradation product 30 -> H+ + keratan sulfate I, degradation product 31 + sulfate | lysosome | 3.1.6.14 | ENSSHAG00000024908 or GNS | -
HMR_7414 | H2O + keratan sulfate I, degradation product 31 -> keratan sulfate I, degradation product 32 + N-acetylglucosamine | lysosome | 3.2.1.52 | HEXD or HEXA or HEXB | -
HMR_7416 | H2O + keratan sulfate I, degradation product 32 -> galactose + keratan sulfate I, degradation product 33 | lysosome | 3.1.6.4, 3.2.1.18, 3.2.1.23, 3.4.16.5 | CTSA and GALNS and ENSSHAG00000022301 and NEU1 | -
HMR_7417 | H2O + keratan sulfate I, degradation product 33 -> H+ + keratan sulfate I, degradation product 34 + sulfate | lysosome | 3.1.6.14 | ENSSHAG00000024908 or GNS | -
HMR_7419 | H2O + keratan sulfate I, degradation product 34 -> keratan sulfate I, degradation product 35 + N-acetylglucosamine | lysosome | 3.2.1.52 | HEXD or HEXA or HEXB | -
HMR_7420 | H2O + keratan sulfate I, degradation product 35 -> galactose + keratan sulfate I, degradation product 36 | lysosome | 3.1.6.4, 3.2.1.18, 3.2.1.23, 3.4.16.5 | CTSA and GALNS and ENSSHAG00000022301 and NEU1 | -
HMR_7421 | H2O + keratan sulfate I, degradation product 36 -> H+ + keratan sulfate I, degradation product 37 + sulfate | lysosome | 3.1.6.14 | ENSSHAG00000024908 or GNS | -
HMR_7422 | H2O + keratan sulfate I, degradation product 37 -> keratan sulfate I, degradation product 38 + N-acetylglucosamine | lysosome | 3.2.1.52 | HEXD or HEXA or HEXB | -
HMR_7424 | H2O + keratan sulfate I, degradation product 38 -> galactose + keratan sulfate I, degradation product 39 | lysosome | 3.1.6.4, 3.2.1.18, 3.2.1.23, 3.4.16.5 | CTSA and GALNS and ENSSHAG00000022301 and NEU1 | -
HMR_7425 | H2O + keratan sulfate I, degradation product 39 -> keratan sulfate I, degradation product 40 + N-acetylglucosamine | lysosome | 3.2.1.52 | HEXD or HEXA or HEXB | -
HMR_7426 | H2O + keratan sulfate I, degradation product 40 -> galactose + keratan sulfate I, degradation product 41 | lysosome | 3.1.6.4, 3.2.1.18, 3.2.1.23, 3.4.16.5 | CTSA and GALNS and ENSSHAG00000022301 and NEU1 | -
HMR_7427 | H2O + keratan sulfate I, degradation product 41 -> (alpha-D-mannosyl)2-beta-D-mannosyl-N-acetylglucosamine + N-acetylglucosamine | lysosome | 3.2.1.52 | HEXD or HEXA or HEXB | -
HMR_7423 | 2 H2O + keratan sulfate I, degradation product 36 -> H+ + keratan sulfate I, degradation product 38 + N-acetylglucosamine + sulfate | lysosome | 3.2.1.52 | HEXD or HEXA or HEXB | -
HMR_7418 | 2 H2O + keratan sulfate I, degradation product 33 -> H+ + keratan sulfate I, degradation product 35 + N-acetylglucosamine + sulfate | lysosome | 3.2.1.52 | HEXD or HEXA or HEXB | -
HMR_7415 | 2 H2O + keratan sulfate I, degradation product 30 -> H+ + keratan sulfate I, degradation product 32 + N-acetylglucosamine + sulfate | lysosome | 3.2.1.52 | HEXD or HEXA or HEXB | -
HMR_7411 | 2 H2O + keratan sulfate I, degradation product 27 -> H+ + keratan sulfate I, degradation product 29 + N-acetylglucosamine + sulfate | lysosome | 3.2.1.52 | HEXD or HEXA or HEXB | -
HMR_7407 | 2 H2O + keratan sulfate I, degradation product 24 -> H+ + keratan sulfate I, degradation product 26 + N-acetylglucosamine + sulfate | lysosome | 3.2.1.52 | HEXD or HEXA or HEXB | -
HMR_7403 | 2 H2O + keratan sulfate I, degradation product 21 -> H+ + keratan sulfate I, degradation product 23 + N-acetylglucosamine + sulfate | lysosome | 3.2.1.52 | HEXD or HEXA or HEXB | -
HMR_7398 | 2 H2O + keratan sulfate I, degradation product 18 -> H+ + keratan sulfate I, degradation product 20 + N-acetylglucosamine + sulfate | lysosome | 3.2.1.52 | HEXD or HEXA or HEXB | -
HMR_7395 | 2 H2O + keratan sulfate I, degradation product 15 -> H+ + keratan sulfate I, degradation product 17 + N-acetylglucosamine + sulfate | lysosome | 3.2.1.52 | HEXD or HEXA or HEXB | -
HMR_7391 | 2 H2O + keratan sulfate I, degradation product 12 -> H+ + keratan sulfate I, degradation product 14 + N-acetylglucosamine + sulfate | lysosome | 3.2.1.52 | HEXD or HEXA or HEXB | -
HMR_7387 | 2 H2O + keratan sulfate I, degradation product 9 -> H+ + keratan sulfate I, degradation product 11 + N-acetylglucosamine + sulfate | lysosome | 3.2.1.52 | HEXD or HEXA or HEXB | -
HMR_7382 | 3 H2O + keratan sulfate I, degradation product 6 -> H+ + keratan sulfate I, degradation product 8 + 2 N-acetylglucosamine + sulfate | lysosome | 3.2.1.52 | HEXD or HEXA or HEXB | -
HMR_7455 | H2O + keratan sulfate II (core 2-linked) -> keratan sulfate II (core 2-linked), degradation product 1 + N-acetylneuraminate | lysosome | 3.1.6.4, 3.2.1.18, 3.2.1.23, 3.4.16.5 | CTSA and GALNS and ENSSHAG00000022301 and NEU1 | -
HMR_7456 | H2O + keratan sulfate II (core 2-linked), degradation product 1 -> H+ + keratan sulfate II (core 2-linked), degradation product 2 + sulfate | lysosome | 3.1.6.4, 3.2.1.18, 3.2.1.23, 3.4.16.5 | CTSA and GALNS and ENSSHAG00000022301 and NEU1 | -
HMR_7457 | 2 H2O + keratan sulfate II (core 2-linked), degradation product 2 -> 2 galactose + keratan sulfate II (core 2-linked), degradation product 3 | lysosome | 3.1.6.4, 3.2.1.18, 3.2.1.23, 3.4.16.5 | CTSA and GALNS and ENSSHAG00000022301 and NEU1 | -
HMR_7458 | H2O + keratan sulfate II (core 2-linked), degradation product 3 -> H+ + keratan sulfate II (core 2-linked), degradation product 4 + sulfate | lysosome | 3.1.6.14 | ENSSHAG00000024908 or GNS | -
HMR_7460 | H2O + keratan sulfate II (core 2-linked), degradation product 4 -> keratan sulfate II (core 2-linked), degradation product 5 + N-acetylglucosamine | lysosome | 3.2.1.52 | HEXD or HEXA or HEXB | -
HMR_7461 | H2O + keratan sulfate II (core 2-linked), degradation product 5 -> galactose + keratan sulfate II (core 2-linked), degradation product 6 | lysosome | 3.1.6.4, 3.2.1.18, 3.2.1.23, 3.4.16.5 | CTSA and GALNS and ENSSHAG00000022301 and NEU1 | -
HMR_7462 | 2 H2O + keratan sulfate II (core 2-linked), degradation product 6 -> H+ + keratan sulfate II (core 2-linked), degradation product 8 + N-acetylglucosamine + sulfate | lysosome | 3.2.1.52 | HEXD or HEXA or HEXB | -
HMR_7465 | H2O + keratan sulfate II (core 2-linked), degradation product 8 -> galactose + keratan sulfate II (core 2-linked), degradation product 9 | lysosome | 3.1.6.4, 3.2.1.18, 3.2.1.23, 3.4.16.5 | CTSA and GALNS and ENSSHAG00000022301 and NEU1 | -
HMR_7466 | H2O + keratan sulfate II (core 2-linked), degradation product 9 -> F1alpha + N-acetylglucosamine | lysosome | 3.2.1.52 | HEXD or HEXA or HEXB | -
HMR_7467 | F1alpha + H2O -> core 6 + galactose | lysosome | 3.1.6.4, 3.2.1.18, 3.2.1.23, 3.4.16.5 | CTSA and GALNS and ENSSHAG00000022301 and NEU1 | -
HMR_7468 | core 6 + H2O -> N-acetylglucosamine + Tn-antigen | lysosome | - | - | -
HMR_7463 | H2O + keratan sulfate II (core 2-linked), degradation product 6 -> H+ + keratan sulfate II (core 2-linked), degradation product 7 + sulfate | lysosome | 3.1.6.14 | ENSSHAG00000024908 or GNS | -
HMR_7464 | H2O + keratan sulfate II (core 2-linked), degradation product 7 -> keratan sulfate II (core 2-linked), degradation product 8 + N-acetylglucosamine | lysosome | 3.2.1.52 | HEXD or HEXA or HEXB | -
HMR_7459 | 2 H2O + keratan sulfate II (core 2-linked), degradation product 3 -> H+ + keratan sulfate II (core 2-linked), degradation product 5 + N-acetylglucosamine + sulfate | lysosome | 3.2.1.52 | HEXD or HEXA or HEXB | -
HMR_7484 | H2O + keratan sulfate II (core 4-linked) -> keratan sulfate II (core 4-linked), degradation product 1 + N-acetylneuraminate | lysosome | 3.1.6.4, 3.2.1.18, 3.2.1.23, 3.4.16.5 | CTSA and GALNS and ENSSHAG00000022301 and NEU1 | -
HMR_7485 | H2O + keratan sulfate II (core 4-linked), degradation product 1 -> H+ + keratan sulfate II (core 4-linked), degradation product 2 + sulfate | lysosome | 3.1.6.4, 3.2.1.18, 3.2.1.23, 3.4.16.5 | CTSA and GALNS and ENSSHAG00000022301 and NEU1 | -
HMR_7486 | 2 H2O + keratan sulfate II (core 4-linked), degradation product 2 -> 2 galactose + keratan sulfate II (core 4-linked), degradation product 3 | lysosome | 3.1.6.4, 3.2.1.18, 3.2.1.23, 3.4.16.5 | CTSA and GALNS and ENSSHAG00000022301 and NEU1 | -
HMR_7487 | H2O + keratan sulfate II (core 4-linked), degradation product 3 -> H+ + keratan sulfate II (core 4-linked), degradation product 4 + sulfate | lysosome | 3.1.6.14 | ENSSHAG00000024908 or GNS | -
HMR_7489 | 2 H2O + keratan sulfate II (core 4-linked), degradation product 4 -> keratan sulfate II (core 2-linked), degradation product 5 + 2 N-acetylglucosamine | lysosome | 3.2.1.52 | HEXD or HEXA or HEXB | -
HMR_7488 | 3 H2O + keratan sulfate II (core 4-linked), degradation product 3 -> H+ + keratan sulfate II (core 2-linked), degradation product 5 + 2 N-acetylglucosamine + sulfate | lysosome | 3.2.1.52 | HEXD or HEXA or HEXB | -

Subsystem: Keratan sulfate degradation